Protein modification > cysteine disulfide formation > chloroplast
Brachypodium distachyon, MapMan bin assignment (PLAZA 5.0)

Identifier: 18.12.2
Parent bin: Protein modification > cysteine disulfide formation
Child terms with annotated genes: Protein modification > cysteine disulfide formation > chloroplast > thiol-disulfide oxidoreductase (LTO1) (1); Protein modification > cysteine disulfide formation > chloroplast > protein disulfide isomerase (LQY1) (1); Protein modification > cysteine disulfide formation > chloroplast > protein disulfide isomerase (SCO2/CYO1) (1)

Protein modification > cysteine disulfide formation > chloroplast > thiol-disulfide oxidoreductase (LTO1) (1):
LOC100825344

Protein modification > cysteine disulfide formation > chloroplast > protein disulfide isomerase (LQY1) (1):
LOC100837113

Protein modification > cysteine disulfide formation > chloroplast > protein disulfide isomerase (SCO2/CYO1) (1):
LOC100846859
